FMN biosynthesis in Mycobacterium syngnathidarum

Class: Cofactor biosynthesis. Proteins placed by automatic annotation (unreviewed entries).

Sub-pathway: FMN from riboflavin (ATP route)
Step 1 of 1: riboflavin kinase (EC 2.7.1.26); FAD synthase (EC 2.7.7.2). Genes: BKG61_06095 (A0A1S1KIR8)
  riboflavin + ATP = FMN + ADP + H(+) [RHEA:14357]
  FMN + ATP + H(+) = FAD + diphosphate [RHEA:17237]
